Glyoxylate cycle in Legionella quinlivanii

Class: Carbohydrate metabolism. Proteins placed by automatic annotation (unreviewed entries).

Sub-pathway: (S)-malate from isocitrate
Step 2 of 2: malate synthase (EC 2.3.3.9). Genes: aceB (Lqui_2478, A0A0W0XPP8)
  glyoxylate + acetyl-CoA + H2O = (S)-malate + CoA + H(+) [RHEA:18181]
